Histidine biosynthesis in Sulfuritortus calidifontis J1A

Genome GCF_003967275.1 (Betaproteobacteria); 10 of 11 orthologous groups present.

- PrsA, Phosphoribosylpyrophosphate synthetase (COG0462; EC 2.7.6.1): EL388_RS02150 (WP_126458922.1, 316 aa)
- HisG, ATP phosphoribosyltransferase (COG0040; EC 2.4.2.17): EL388_RS07625 (WP_126461875.1, 214 aa)
- HisI2, Phosphoribosyl-ATP pyrophosphohydrolase (COG0140; EC 3.6.1.31): EL388_RS07585 (WP_126461856.1, 114 aa)
- HisI1, Phosphoribosyl-AMP cyclohydrolase (COG0139; EC 3.5.4.19): EL388_RS07590 (WP_126461859.1, 128 aa)
- HisA, Phosphoribosylformimino-5-aminoimidazole carboxamide ribonucleotide (ProFAR) isomerase (COG0106; EC 5.3.1.16): EL388_RS07600 (WP_126461864.1, 247 aa)
- HisF, Imidazole glycerol-phosphate, synthase subunit (COG0107; EC 4.3.2.10): EL388_RS05305 (WP_126460688.1, 264 aa), EL388_RS07595 (WP_126461861.1, 256 aa), EL388_RS11425 (WP_126463537.1, 253 aa)
- HisH, Imidazole glycerol-phosphate synthase, glutamine amidotransferase subunit (COG0118; EC 4.3.2.10): EL388_RS05300 (WP_126460685.1, 205 aa), EL388_RS07605 (WP_126461867.1, 213 aa), EL388_RS11420 (WP_197721786.1, 217 aa)
- HisB2, Imidazole glycerol-phosphate dehydratase (COG0131; EC 4.2.1.19): EL388_RS07610 (WP_126461869.1, 195 aa)
- HisB1/GmhB, Histidinol phosphatase, HAD superfamily (COG0241; EC 3.1.3.15): EL388_RS09415 (WP_126462864.1, 177 aa)
- HisD, Histidinol dehydrogenase (COG0141; EC 1.1.1.23): EL388_RS07620 (WP_126461873.1, 435 aa)
Not found in this genome: HIS2 (COG1387)
